Cell wall organisation > cutin and suberin > cuticular lipid formation > alkane-forming pathway > CER1-CER3 alkane-forming complex > electron supply module > electron shuttle hemoprotein (Cyt-b5)
Aquilegia oxysepala, MapMan bin assignment (PLAZA 5.0)

Identifier: 21.9.1.7.1.3.2
Parent bin: Cell wall organisation > cutin and suberin > cuticular lipid formation > alkane-forming pathway > CER1-CER3 alkane-forming complex > electron supply module

Genes assigned to this bin (6):
Aqoxy1G01296, Aqoxy2G01883, Aqoxy3G01563, Aqoxy6G01895, Aqoxy6G02773, Aqoxy7G00023
